UDP-alpha-D-glucuronate biosynthesis in Bradyrhizobium canariense

Class: Nucleotide-sugar biosynthesis. Proteins placed by automatic annotation (unreviewed entries).

Sub-pathway: UDP-alpha-D-glucuronate from UDP-alpha-D-glucose
Step 1 of 1: UDP-glucose 6-dehydrogenase (EC 1.1.1.22). Genes: SAMN05444158_5649 (A0A1H1ZT32)
  UDP-alpha-D-glucose + 2 NAD(+) + H2O = UDP-alpha-D-glucuronate + 2 NADH + 3 H(+) [RHEA:23596]
